One subsystem of EMBL GEMs Chthoniobacter flavus Ellin428, a genome-scale metabolic model of Chthoniobacter flavus Ellin428: 4 reactions and 5 genes.
The model file names no subsystems; reactions are grouped by the subsystem or pathway that their identifiers have in BiGG, VMH, KEGG or MetaCyc, so a group may be only a fragment of its pathway.

1. Inorganic diphosphatase, EC 3.6.1.1
   H2O + Diphosphate => H+ + 2 Phosphate  (cytosol)
   Genes: WP_006981914.1 or WP_006983394.1

2. Inorganic triphosphatase, EC 3.6.1.25
   H2O + Inorganic triphosphate => H+ + Phosphate + Diphosphate  (cytosol)
   Genes: WP_006981914.1

3. Phosphoenolpyruvate carboxylase, EC 4.1.1.31
   CO2 + H2O + Phosphoenolpyruvate => H+ + Oxaloacetate + Phosphate  (cytosol)
   Genes: WP_006977912.1

4. Phosphoenolpyruvate carboxykinase, EC 4.1.1.49
   ATP + Oxaloacetate => ADP + CO2 + Phosphoenolpyruvate  (cytosol)
   Genes: WP_006982559.1 or WP_006983402.1

Genes: WP_006981914.1, WP_006983394.1, WP_006977912.1, WP_006982559.1, WP_006983402.1

Subsystem: Anaplerotic Reactions